A KEGG organism pathway
Organism: Proteiniphilum saccharofermentans (Prokaryotes > Bacteria > Bacteroidota > Proteiniphilum)
Derived from the reference map by orthology, which does not show that the pathway is active here.

[Reaction sequence 1]
(1) UDP-glucose => UDP-glucuronate. UDP-glucose + H2O + 2 NAD+ <=> UDP-glucuronate + 2 NADH + 2 H+ (R00286, EC 1.1.1.22). Catalysed by UDPglucose 6-dehydrogenase: udg1 (PSM36_0577), udg3 (PSM36_1710).
(2) UDP-glucuronate <=> UDP-D-galacturonate (R01385, EC 5.1.3.6). Catalysed by UDP-glucuronate 4-epimerase: PSM36_1523.

[Further reactions]
- L-Gulonate <=> L-Gulono-1,4-lactone. L-Gulono-1,4-lactone + H2O <=> L-Gulonate (R02933, EC 3.1.1.17). Catalysed by gluconolactonase: PSM36_3199.
- L-Xylulose 5-phosphate => L-Ribulose 5-phosphate. L-Ribulose 5-phosphate <=> L-Xylulose 5-phosphate (R03244, EC 5.1.3.22). Catalysed by L-ribulose-5-phosphate 3-epimerase: PSM36_0067.
- L-Ribulose 5-phosphate <=> D-Xylulose 5-phosphate (R05850, EC 5.1.3.4). Catalysed by L-ribulose-5-phosphate 4-epimerase: ulaF (PSM36_0900).
- L-Galactose => L-Galactono-1,5-lactone. L-Galactose + NADP+ <=> L-Galactono-1,5-lactone + NADPH + H+ (R12156, EC 1.1.1.-). Catalysed by L-galactose 1-dehydrogenase (NADP+): PSM36_2677.
- L-Galactono-1,5-lactone => L-Galactonate. L-Galactono-1,5-lactone + H2O <=> L-Galactonate (R12155, EC 3.1.1.-). Catalysed by L-galactono-1,5-lactonase: PSM36_2675.
- L-Galactonate => D-Tagaturonate. L-Galactonate + NAD+ <=> D-Tagaturonate + NADH + H+ (R12146, EC 1.1.1.414). Catalysed by L-galactonate 5-dehydrogenase: PSM36_2676.

Name of this pathway: Ascorbate and aldarate metabolism - Proteiniphilum saccharofermentans
KEGG pathway psac00053
Class: Metabolism > Carbohydrate metabolism

[Modules complete in this genome]
- UDP-GlcA/GalA biosynthesis, UDP-Glc => UDP-GlcA => UDP-GalA (M00999)
